A KEGG organism pathway
Organism: Staphylococcus taiwanensis (Prokaryotes > Bacteria > Bacilli > Staphylococcus)
The steps and any description are KEGG's general ones. This genome's genes are matched to them by orthology.

Genes
HYI43_09925: undecaprenyl/decaprenyl-phosphate alpha-N-acetylglucosaminyl 1-phosphate transferase [K02851; EC 2.7.8.33, 2.7.8.35]
cysE (HYI43_11120): serine O-acetyltransferase [K00640; EC 2.3.1.30]

Name of this pathway: Exopolysaccharide biosynthesis - Staphylococcus taiwanensis
KEGG pathway stas00543
Class: Metabolism > Glycan biosynthesis and metabolism

Extracellular polysaccharides or exopolysaccharides (EPS) are diverse macromolecules synthesized by microorganisms and secreted into the surrounding environment. Major parts of biofilms for bacterial communities are formed by exopolysaccharides, such as colonic acid, alginate, Psl polysaccharide, poly-N-acetyl-glucosamine and vibrio polysaccharide. Other examples of EPSs include amylovoran and stewartan in plant-pathogenic bacteria, as well as industrially used xanthan.
